Reactions with no subsystem in Brettanomyces bruxellensis (part 18 of 18)
Subsystem of ecModel_batch_improved (Yeast-Species-GEMs, ec_Dekkera_bruxellensis_GEM), a genome-scale metabolic model of Brettanomyces bruxellensis. It holds 3295 reactions and 604 genes.

- H+ [extracellular] + cytidine 2'-phosphate [extracellular] => H+ [cytoplasm] + cytidine 2'-phosphate [cytoplasm]. Cytidine- 2'- Monophosphate transport in via proton symport, no gene assigned. NOTES: added after the Biolog update (PR #149); seed:rxn05724;cytidine 2'-phosphate_P Source
- H+ [cytoplasm] + cytidine 2'-phosphate [cytoplasm] => H+ [extracellular] + cytidine 2'-phosphate [extracellular]. Cytidine- 2'- Monophosphate transport in via proton symport (reversible), no gene assigned. NOTES: added after the Biolog update (PR #149); seed:rxn05724;cytidine 2'-phosphate_P Source
- H2O + 2',3'-cyclic UMP => H+ + uridine 2'-phosphate in the cytoplasm. cyclic phosphodiesterase (EC 3.1.4.37), no gene assigned. NOTES: added after the Biolog update (PR #149); rhea:37239;2',3'-cyclic UMP_P Source
- H+ [extracellular] + 2',3'-cyclic UMP [extracellular] => H+ [cytoplasm] + 2',3'-cyclic UMP [cytoplasm]. 2',3'-Cyclic UMP transport in via proton symport, no gene assigned. NOTES: added after the Biolog update (PR #149); seed:rxn11402;2',3'-cyclic UMP_P Source
- H+ [cytoplasm] + 2',3'-cyclic UMP [cytoplasm] => H+ [extracellular] + 2',3'-cyclic UMP [extracellular]. 2',3'-Cyclic UMP transport in via proton symport (reversible), no gene assigned. NOTES: added after the Biolog update (PR #149); seed:rxn11402;2',3'-cyclic UMP_P Source
- H2O + 3'-AMP => adenosine + phosphate in the cytoplasm. adenosine 3'-phosphate phosphohydrolase (EC 3.1.3.6), no gene assigned. NOTES: added after the Biolog update (PR #149); rhea:27898;3'-AMP_P Source
- 3'-AMP [extracellular] => 3'-AMP [cytoplasm]. 3AMP transport via diffusion (extracellular to periplasm), no gene assigned. NOTES: added after the Biolog update (PR #149); seed:rxn07973;3'-AMP_P Source
- 3'-AMP [cytoplasm] => 3'-AMP [extracellular]. 3AMP transport via diffusion (extracellular to periplasm) (reversible), no gene assigned. NOTES: added after the Biolog update (PR #149); seed:rxn07973;3'-AMP_P Source
- H2O + 6-O-alpha-D-glucopyranosyl-D-fructofuranose => D-fructose + D-glucose in the cytoplasm. alpha-glucosidase (EC 3.2.1.20), no gene assigned. NOTES: added after the Biolog update (PR #149); sabiork:11700;6-O-alpha-D-glucopyranosyl-D-fructofuranose_C Source
- H+ [extracellular] + 6-O-alpha-D-glucopyranosyl-D-fructofuranose [extracellular] => H+ [cytoplasm] + 6-O-alpha-D-glucopyranosyl-D-fructofuranose [cytoplasm]. Palatinose transport in via proton symport, no gene assigned. NOTES: added after the Biolog update (PR #149); seed:rxn05629;6-O-alpha-D-glucopyranosyl-D-fructofuranose_C Source
- H+ [cytoplasm] + 6-O-alpha-D-glucopyranosyl-D-fructofuranose [cytoplasm] => H+ [extracellular] + 6-O-alpha-D-glucopyranosyl-D-fructofuranose [extracellular]. Palatinose transport in via proton symport (reversible), no gene assigned. NOTES: added after the Biolog update (PR #149); seed:rxn05629;6-O-alpha-D-glucopyranosyl-D-fructofuranose_C Source
- H+ [extracellular] + 5-dehydro-D-gluconate [extracellular] => H+ [cytoplasm] + 5-dehydro-D-gluconate [cytoplasm]. 5-Dehydro-D-gluconate transport via proton symport, no gene assigned. NOTES: added after the Biolog update (PR #149); rhea:28819;5-dehydro-D-gluconate_C Source
- H+ [cytoplasm] + 5-dehydro-D-gluconate [cytoplasm] => H+ [extracellular] + 5-dehydro-D-gluconate [extracellular]. 5-Dehydro-D-gluconate transport via proton symport (reversible), no gene assigned. NOTES: added after the Biolog update (PR #149); rhea:28819;5-dehydro-D-gluconate_C Source
- H2O + Ala-Asp => L-aspartate + L-alanine in the vacuole. dipeptidase (EC 3.4.13.18), no gene assigned. NOTES: added after the Biolog update (PR #149); rhea:37267;Ala-Asp_N Source
- H+ [extracellular] + Ala-Asp [extracellular] => H+ [cytoplasm] + Ala-Asp [cytoplasm]. ala-L-asp-L transport via proton symport, encoded by Dekkera_bruxellensis@Seq_142 or Dekkera_bruxellensis@Seq_204 or A0A3F2XZJ2_DEKBR or Dekkera_bruxellensis@Seq_4787 or Dekkera_bruxellensis@Seq_482. NOTES: added after the Biolog update (PR #149); seed:rxn12628;Ala-Asp_N Source
- H+ [cytoplasm] + Ala-Asp [cytoplasm] => H+ [vacuole] + Ala-Asp [vacuole]. ala-L-asp-L transport via proton symport, no gene assigned. NOTES: added after the Biolog update (PR #149); seed:rxn12628;Ala-Asp_N Source
- H+ [vacuole] + Ala-Asp [vacuole] => H+ [cytoplasm] + Ala-Asp [cytoplasm]. ala-L-asp-L transport via proton symport (reversible), no gene assigned. NOTES: added after the Biolog update (PR #149); seed:rxn12628;Ala-Asp_N Source
- H+ [cytoplasm] + Ala-Asp [cytoplasm] => H+ [extracellular] + Ala-Asp [extracellular]. ala-L-asp-L transport via proton symport (reversible), encoded by Dekkera_bruxellensis@Seq_142 or Dekkera_bruxellensis@Seq_204 or A0A3F2XZJ2_DEKBR or Dekkera_bruxellensis@Seq_4787 or Dekkera_bruxellensis@Seq_482. NOTES: added after the Biolog update (PR #149); seed:rxn12628;Ala-Asp_N Source
- H2O + 2',3'-cyclic CMP => H+ + cytidine 2'-phosphate in the cytoplasm. cyclic phosphodiesterase (EC 3.1.4.37), no gene assigned. NOTES: added after the Biolog update (PR #149); rhea:41956;cytidine 2'-phosphate_P Source
- H+ [extracellular] + 2',3'-cyclic CMP [extracellular] => H+ [cytoplasm] + 2',3'-cyclic CMP [cytoplasm]. 2',3'-Cyclic CMP transport in via proton symport, no gene assigned. NOTES: added after the Biolog update (PR #149); seed:rxn11401;2',3'-cyclic CMP_P Source
- H+ [cytoplasm] + 2',3'-cyclic CMP [cytoplasm] => H+ [extracellular] + 2',3'-cyclic CMP [extracellular]. 2',3'-Cyclic CMP transport in via proton symport (reversible), no gene assigned. NOTES: added after the Biolog update (PR #149); seed:rxn11401;2',3'-cyclic CMP_P Source
- ATP + D-tagatose => ADP + H+ + D-tagatofuranose 6-phosphate in the cytoplasm. ATP:D-tagatose 6-phosphotransferase (EC 2.7.1.101), no gene assigned. NOTES: added after the Biolog update (PR #149); seed:rxn02094;D-tagatose_C Source
- D-tagatose [extracellular] => D-tagatose [cytoplasm]. D-tagatose uptake via diffusion, encoded by A0A3F2Y9X4_DEKBR or Dekkera_bruxellensis@Seq_2354 or A0A3F2YAB6_DEKBR. NOTES: added after the Biolog update (PR #149); bigg:TAGAT_Dt;D-tagatose_C Source
- D-tagatose [cytoplasm] => D-tagatose [extracellular]. D-tagatose uptake via diffusion (reversible), encoded by A0A3F2Y9X4_DEKBR or Dekkera_bruxellensis@Seq_2354 or A0A3F2YAB6_DEKBR. NOTES: added after the Biolog update (PR #149); bigg:TAGAT_Dt;D-tagatose_C Source
- H+ [extracellular] + Ala-Gln [extracellular] => H+ [cytoplasm] + Ala-Gln [cytoplasm]. Ala-Gln transport via proton symport, encoded by Dekkera_bruxellensis@Seq_142 or Dekkera_bruxellensis@Seq_204 or A0A3F2XZJ2_DEKBR or Dekkera_bruxellensis@Seq_4787 or Dekkera_bruxellensis@Seq_482. NOTES: added after the Biolog update (PR #149); seed:rxn12568;Ala-Gln_N Source
- H+ [cytoplasm] + Ala-Gln [cytoplasm] => H+ [vacuole] + Ala-Gln [vacuole]. Ala-Gln transport via proton symport, no gene assigned. NOTES: added after the Biolog update (PR #149); seed:rxn12568;Ala-Gln_N Source
- H2O + Ala-Gln => L-glutamine + L-alanine in the vacuole. cytosol nonspecific dipeptidase (EC 3.4.13.18), no gene assigned. NOTES: added after the Biolog update (PR #149); rhea:37275;Ala-Gln_N Source
- H+ [vacuole] + Ala-Gln [vacuole] => H+ [cytoplasm] + Ala-Gln [cytoplasm]. Ala-Gln transport via proton symport (reversible), no gene assigned. NOTES: added after the Biolog update (PR #149); seed:rxn12568;Ala-Gln_N Source
- H+ [cytoplasm] + Ala-Gln [cytoplasm] => H+ [extracellular] + Ala-Gln [extracellular]. Ala-Gln transport via proton symport (reversible), encoded by Dekkera_bruxellensis@Seq_142 or Dekkera_bruxellensis@Seq_204 or A0A3F2XZJ2_DEKBR or Dekkera_bruxellensis@Seq_4787 or Dekkera_bruxellensis@Seq_482. NOTES: added after the Biolog update (PR #149); seed:rxn12568;Ala-Gln_N Source
- H+ [cytoplasm] + Ala-Glu [cytoplasm] => H+ [vacuole] + Ala-Glu [vacuole]. L-alanyl-L-glutamate transport in via proton symport, no gene assigned. NOTES: added after the Biolog update (PR #149); rhea:35131;Ala-Glu_N Source
- H2O + Ala-Glu => L-glutamate + L-alanine in the vacuole. L-alanyl-gamma-L-glutamate peptidase (EC 3.4.13.18), no gene assigned. NOTES: added after the Biolog update (PR #149); rhea:29335;Ala-Glu_N Source
- H+ [vacuole] + Ala-Glu [vacuole] => H+ [cytoplasm] + Ala-Glu [cytoplasm]. L-alanyl-L-glutamate transport in via proton symport (reversible), no gene assigned. NOTES: added after the Biolog update (PR #149); rhea:35131;Ala-Glu_N Source
- H+ [cytoplasm] + Ala-Glu [cytoplasm] => H+ [extracellular] + Ala-Glu [extracellular]. L-alanyl-L-glutamate transport in via proton symport (reversible), encoded by Dekkera_bruxellensis@Seq_142 or Dekkera_bruxellensis@Seq_204 or A0A3F2XZJ2_DEKBR or Dekkera_bruxellensis@Seq_4787 or Dekkera_bruxellensis@Seq_482. NOTES: added after the Biolog update (PR #149); rhea:35131;Ala-Glu_N Source
- H+ [extracellular] + Ala-Glu [extracellular] => H+ [cytoplasm] + Ala-Glu [cytoplasm]. L-alanyl-L-glutamate transport in via proton symport, encoded by Dekkera_bruxellensis@Seq_142 or Dekkera_bruxellensis@Seq_204 or A0A3F2XZJ2_DEKBR or Dekkera_bruxellensis@Seq_4787 or Dekkera_bruxellensis@Seq_482. NOTES: added after the Biolog update (PR #149); rhea:35131;Ala-Glu_N Source
- H+ [cytoplasm] + Ala-Thr [cytoplasm] => H+ [vacuole] + Ala-Thr [vacuole]. Ala-Thr transport via proton symport, no gene assigned. NOTES: added after the Biolog update (PR #149); Ala-Thr_N Source
- H2O + Ala-Thr => L-alanine + L-threonine in the vacuole. Cytosol non-specific dipeptidase (EC 3.4.13.18), no gene assigned. NOTES: added after the Biolog update (PR #149); rhea:37299;Ala-Thr_N Source
- H+ [vacuole] + Ala-Thr [vacuole] => H+ [cytoplasm] + Ala-Thr [cytoplasm]. Ala-Thr transport via proton symport (reversible), no gene assigned. NOTES: added after the Biolog update (PR #149); Ala-Thr_N Source
- H+ [cytoplasm] + Ala-Thr [cytoplasm] => H+ [extracellular] + Ala-Thr [extracellular]. Ala-Thr transport via proton symport (extracellular to cytosol) (reversible), encoded by Dekkera_bruxellensis@Seq_142 or Dekkera_bruxellensis@Seq_204 or A0A3F2XZJ2_DEKBR or Dekkera_bruxellensis@Seq_4787 or Dekkera_bruxellensis@Seq_482. NOTES: added after the Biolog update (PR #149); Ala-Thr_N Source
- H+ [extracellular] + Ala-Thr [extracellular] => H+ [cytoplasm] + Ala-Thr [cytoplasm]. Ala-Thr transport via proton symport (extracellular to cytosol), encoded by Dekkera_bruxellensis@Seq_142 or Dekkera_bruxellensis@Seq_204 or A0A3F2XZJ2_DEKBR or Dekkera_bruxellensis@Seq_4787 or Dekkera_bruxellensis@Seq_482. NOTES: added after the Biolog update (PR #149); Ala-Thr_N Source
- H+ [extracellular] + Gly-Asn [extracellular] => H+ [cytoplasm] + Gly-Asn [cytoplasm]. Gly-Asn transport via proton symport (extracellular to cytosol), encoded by Dekkera_bruxellensis@Seq_142 or Dekkera_bruxellensis@Seq_204 or A0A3F2XZJ2_DEKBR or Dekkera_bruxellensis@Seq_4787 or Dekkera_bruxellensis@Seq_482. NOTES: added after the Biolog update (PR #149); Gly-Asn_N Source
- H+ [cytoplasm] + Gly-Asn [cytoplasm] => H+ [vacuole] + Gly-Asn [vacuole]. Gly-Asn transport via proton symport, no gene assigned. NOTES: added after the Biolog update (PR #149); Gly-Asn_N Source
- H2O + Gly-Asn => L-asparagine + L-glycine in the vacuole. Cytosol non-specific dipeptidase (EC 3.4.13.18), no gene assigned. NOTES: added after the Biolog update (PR #149); rhea:37307;Gly-Asn_N Source
- H+ [vacuole] + Gly-Asn [vacuole] => H+ [cytoplasm] + Gly-Asn [cytoplasm]. Gly-Asn transport via proton symport (reversible), no gene assigned. NOTES: added after the Biolog update (PR #149); Gly-Asn_N Source
- H+ [cytoplasm] + Gly-Asn [cytoplasm] => H+ [extracellular] + Gly-Asn [extracellular]. Gly-Asn transport via proton symport (extracellular to cytosol) (reversible), encoded by Dekkera_bruxellensis@Seq_142 or Dekkera_bruxellensis@Seq_204 or A0A3F2XZJ2_DEKBR or Dekkera_bruxellensis@Seq_4787 or Dekkera_bruxellensis@Seq_482. NOTES: added after the Biolog update (PR #149); Gly-Asn_N Source
- glycerol 1-phosphate [extracellular] => glycerol 1-phosphate [cytoplasm]. glycerol 1-phosphate transport, no gene assigned. NOTES: added after the Biolog update (PR #149); glycerol 1-phosphate_P Source
- glycerol 1-phosphate [cytoplasm] => glycerol 1-phosphate [extracellular]. glycerol 1-phosphate transport (reversible), no gene assigned. NOTES: added after the Biolog update (PR #149); glycerol 1-phosphate_P Source
- H2O + L-cysteate => ammonium + pyruvate + sulphite in the cytoplasm. L-cysteate bisulfite-lyase (deaminating) (EC 4.4.1.25), no gene assigned. NOTES: added after the Biolog update (PR #149); rhea:13441;L-cysteate_S Source
- H2O + 2',3'-cyclic GMP => H+ + guanosine 2'-monophosphate in the cytoplasm. cyclic phosphodiesterase (EC 3.1.4.37), no gene assigned. NOTES: added after the Biolog update (PR #149); rhea:37211;guanosine 2'-monophosphate_P Source
- H2O + thymidine 3'-monophosphate => phosphate + thymidine in the cytoplasm. deoxynucleotide 3'-phosphatase (EC 3.1.3.34), no gene assigned. NOTES: added after the Biolog update (PR #149); rhea:37247;thymidine 3'-monophosphate_P Source
- H2O + Ala-His => L-histidine + L-alanine in the vacuole. Cytosol non-specific dipeptidase (EC 3.4.13.18), no gene assigned. NOTES: added after the Biolog update (PR #149); rhea:37283;Ala-His_N Source
- H2O + Gly-Gln => L-glutamine + L-glycine in the vacuole. Cytosol non-specific dipeptidase (EC 3.4.13.18), no gene assigned. NOTES: added after the Biolog update (PR #149); rhea:37315;Gly-Gln_N Source
- H+ [extracellular] + L-cysteate [extracellular] => H+ [cytoplasm] + L-cysteate [cytoplasm]. L-Cysteate transport via proton symport, no gene assigned. NOTES: added after the Biolog update (PR #149); seed:rxn12602;L-cysteate_S Source
- H+ [cytoplasm] + L-cysteate [cytoplasm] => H+ [extracellular] + L-cysteate [extracellular]. L-Cysteate transport via proton symport (reversible), no gene assigned. NOTES: added after the Biolog update (PR #149); seed:rxn12602;L-cysteate_S Source
- H+ [extracellular] + 2-hydroxyethane-1-sulfonate [extracellular] => H+ [cytoplasm] + 2-hydroxyethane-1-sulfonate [cytoplasm]. 2-Hydroxyethanesulfonate transport via proton symport, no gene assigned. NOTES: added after the Biolog update (PR #149); seed:rxn12535;2-hydroxyethane-1-sulfonate_S Source
- H+ [cytoplasm] + 2-hydroxyethane-1-sulfonate [cytoplasm] => H+ [extracellular] + 2-hydroxyethane-1-sulfonate [extracellular]. 2-Hydroxyethanesulfonate transport via proton symport (reversible), no gene assigned. NOTES: added after the Biolog update (PR #149); seed:rxn12535;2-hydroxyethane-1-sulfonate_S Source
- H+ [extracellular] + Gly-Gln [extracellular] => H+ [cytoplasm] + Gly-Gln [cytoplasm]. Gly-Gln transport via proton symport, encoded by Dekkera_bruxellensis@Seq_142 or Dekkera_bruxellensis@Seq_204 or A0A3F2XZJ2_DEKBR or Dekkera_bruxellensis@Seq_4787 or Dekkera_bruxellensis@Seq_482. NOTES: added after the Biolog update (PR #149); seed:rxn12555;Gly-Gln_N Source
- H+ [cytoplasm] + Gly-Gln [cytoplasm] => H+ [vacuole] + Gly-Gln [vacuole]. Gly-Gln transport via proton symport, no gene assigned. NOTES: added after the Biolog update (PR #149); seed:rxn12555;Gly-Gln_N Source
- H+ [vacuole] + Gly-Gln [vacuole] => H+ [cytoplasm] + Gly-Gln [cytoplasm]. Gly-Gln transport via proton symport (reversible), no gene assigned. NOTES: added after the Biolog update (PR #149); seed:rxn12555;Gly-Gln_N Source
- H+ [cytoplasm] + Gly-Gln [cytoplasm] => H+ [extracellular] + Gly-Gln [extracellular]. Gly-Gln transport via proton symport (reversible), encoded by Dekkera_bruxellensis@Seq_142 or Dekkera_bruxellensis@Seq_204 or A0A3F2XZJ2_DEKBR or Dekkera_bruxellensis@Seq_4787 or Dekkera_bruxellensis@Seq_482. NOTES: added after the Biolog update (PR #149); seed:rxn12555;Gly-Gln_N Source
- H+ [extracellular] + O(4)-phospho-L-tyrosine [extracellular] => H+ [cytoplasm] + O(4)-phospho-L-tyrosine [cytoplasm]. Phosphotyrosine transport via proton symport, no gene assigned. NOTES: added after the Biolog update (PR #149); seed:rxn12580;O(4)-phospho-L-tyrosine_P Source
- H+ [cytoplasm] + O(4)-phospho-L-tyrosine [cytoplasm] => H+ [extracellular] + O(4)-phospho-L-tyrosine [extracellular]. Phosphotyrosine transport via proton symport (reversible), no gene assigned. NOTES: added after the Biolog update (PR #149); seed:rxn12580;O(4)-phospho-L-tyrosine_P Source
- H+ [extracellular] + Ala-His [extracellular] => H+ [cytoplasm] + Ala-His [cytoplasm]. Ala-His transport via proton symport, encoded by Dekkera_bruxellensis@Seq_142 or Dekkera_bruxellensis@Seq_204 or A0A3F2XZJ2_DEKBR or Dekkera_bruxellensis@Seq_4787 or Dekkera_bruxellensis@Seq_482. NOTES: added after the Biolog update (PR #149); seed:rxn12594;Ala-His_N Source
- H+ [cytoplasm] + Ala-His [cytoplasm] => H+ [vacuole] + Ala-His [vacuole]. Ala-His transport via proton symport, no gene assigned. NOTES: added after the Biolog update (PR #149); seed:rxn12594;Ala-His_N Source
- H+ [vacuole] + Ala-His [vacuole] => H+ [cytoplasm] + Ala-His [cytoplasm]. Ala-His transport via proton symport (reversible), no gene assigned. NOTES: added after the Biolog update (PR #149); seed:rxn12594;Ala-His_N Source
- H+ [cytoplasm] + Ala-His [cytoplasm] => H+ [extracellular] + Ala-His [extracellular]. Ala-His transport via proton symport (reversible), encoded by Dekkera_bruxellensis@Seq_142 or Dekkera_bruxellensis@Seq_204 or A0A3F2XZJ2_DEKBR or Dekkera_bruxellensis@Seq_4787 or Dekkera_bruxellensis@Seq_482. NOTES: added after the Biolog update (PR #149); seed:rxn12594;Ala-His_N Source
- thymidine 3'-monophosphate [extracellular] => thymidine 3'-monophosphate [cytoplasm]. thymidine 3-monophosphate transport, no gene assigned. NOTES: added after the Biolog update (PR #149); thymidine 3'-monophosphate_P Source
- thymidine 3'-monophosphate [cytoplasm] => thymidine 3'-monophosphate [extracellular]. thymidine 3-monophosphate transport (reversible), no gene assigned. NOTES: added after the Biolog update (PR #149); thymidine 3'-monophosphate_P Source
- thymidine 5'-monophosphate [extracellular] => thymidine 5'-monophosphate [cytoplasm]. thymidine 5-monophosphate transport, no gene assigned. NOTES: added after the Biolog update (PR #149); thymidine 5'-monophosphate_P Source
- H2O + thymidine 5'-monophosphate => phosphate + thymidine in the cytoplasm. nucleotide-specific phosphatase (thymidine 5'-monophosphate), no gene assigned. NOTES: added after the Biolog update (PR #149); thymidine 5'-monophosphate_P Source
- thymidine 5'-monophosphate [cytoplasm] => thymidine 5'-monophosphate [extracellular]. thymidine 5-monophosphate transport (reversible), no gene assigned. NOTES: added after the Biolog update (PR #149); thymidine 5'-monophosphate_P Source
- H+ [extracellular] + Gly-Glu [extracellular] => H+ [cytoplasm] + Gly-Glu [cytoplasm]. Gly-Glu transport via proton symport (extracellular to cytosol), encoded by Dekkera_bruxellensis@Seq_142 or Dekkera_bruxellensis@Seq_204 or A0A3F2XZJ2_DEKBR or Dekkera_bruxellensis@Seq_4787 or Dekkera_bruxellensis@Seq_482. NOTES: added after the Biolog update (PR #149); Gly-Glu_N Source
- H+ [cytoplasm] + Gly-Glu [cytoplasm] => H+ [vacuole] + Gly-Glu [vacuole]. Gly-Glu transport via proton symport (cytosol to vacuole), no gene assigned. NOTES: added after the Biolog update (PR #149); Gly-Glu_N Source
- H2O + Gly-Glu => L-glutamate + L-glycine in the vacuole. cytosol nonspecific dipeptidase (EC 3.4.13.18), no gene assigned. NOTES: added after the Biolog update (PR #149); rhea:36463;Gly-Glu_N Source
- H+ [vacuole] + Gly-Glu [vacuole] => H+ [cytoplasm] + Gly-Glu [cytoplasm]. Gly-Glu transport via proton symport (cytosol to vacuole) (reversible), no gene assigned. NOTES: added after the Biolog update (PR #149); Gly-Glu_N Source
- H+ [cytoplasm] + Gly-Glu [cytoplasm] => H+ [extracellular] + Gly-Glu [extracellular]. Gly-Glu transport via proton symport (extracellular to cytosol) (reversible), encoded by Dekkera_bruxellensis@Seq_142 or Dekkera_bruxellensis@Seq_204 or A0A3F2XZJ2_DEKBR or Dekkera_bruxellensis@Seq_4787 or Dekkera_bruxellensis@Seq_482. NOTES: added after the Biolog update (PR #149); Gly-Glu_N Source
- 2',3'-cyclic GMP [extracellular] => 2',3'-cyclic GMP [cytoplasm]. 23cGMP transport via diffusion (extracellular to periplasm), no gene assigned. NOTES: added after the Biolog update (PR #149); seed:rxn07927;2',3'-cyclic GMP_P Source
- 2',3'-cyclic GMP [cytoplasm] => 2',3'-cyclic GMP [extracellular]. 23cGMP transport via diffusion (extracellular to periplasm) (reversible), no gene assigned. NOTES: added after the Biolog update (PR #149); seed:rxn07927;2',3'-cyclic GMP_P Source
- H+ [extracellular] + 2-phospho-D-glyceric acid [extracellular] => 2-phospho-D-glyceric acid [cytoplasm] + H+ [cytoplasm]. D-Glycerate 2-phosphate transport in/out via proton symport, no gene assigned. NOTES: added after the Biolog update (PR #149); seed:rxn05474;2-phospho-D-glyceric acid_P Source
- 2-phospho-D-glyceric acid [cytoplasm] + H+ [cytoplasm] => H+ [extracellular] + 2-phospho-D-glyceric acid [extracellular]. D-Glycerate 2-phosphate transport in/out via proton symport (reversible), no gene assigned. NOTES: added after the Biolog update (PR #149); seed:rxn05474;2-phospho-D-glyceric acid_P Source
- H+ [extracellular] + 3-phosphonato-D-glycerate(3-) [extracellular] => 3-phosphonato-D-glycerate(3-) [cytoplasm] + H+ [cytoplasm]. 3-Phospho-D-glycerate transport in/out via proton symport, no gene assigned. NOTES: added after the Biolog update (PR #149); seed:rxn05479;3-phosphonato-D-glycerate(3-)_P Source
- 3-phosphonato-D-glycerate(3-) [cytoplasm] + H+ [cytoplasm] => H+ [extracellular] + 3-phosphonato-D-glycerate(3-) [extracellular]. 3-Phospho-D-glycerate transport in/out via proton symport (reversible), no gene assigned. NOTES: added after the Biolog update (PR #149); seed:rxn05479;3-phosphonato-D-glycerate(3-)_P Source
- D-glucose 1-phosphate [extracellular] => D-glucose 1-phosphate [cytoplasm]. D-glucose 1-phosphate transport via diffusion, no gene assigned. NOTES: added after the Biolog update (PR #149); seed:rxn08545;D-glucose 1-phosphate_P Source
- D-glucose 1-phosphate [cytoplasm] => D-glucose 1-phosphate [extracellular]. D-glucose 1-phosphate transport via diffusion (reversible), no gene assigned. NOTES: added after the Biolog update (PR #149); seed:rxn08545;D-glucose 1-phosphate_P Source
- carbamoyl phosphate [extracellular] => carbamoyl phosphate [cytoplasm]. carbamoyl phosphate nuclear transport via diffusion, no gene assigned. NOTES: added after the Biolog update (PR #149); seed:rxn09823;carbamoyl phosphate_P Source
- carbamoyl phosphate [cytoplasm] => carbamoyl phosphate [extracellular]. carbamoyl phosphate nuclear transport via diffusion (reversible), no gene assigned. NOTES: added after the Biolog update (PR #149); seed:rxn09823;carbamoyl phosphate_P Source
- H+ [extracellular] + 3-phospho-serine [extracellular] => 3-phospho-serine [cytoplasm] + H+ [cytoplasm]. O-Phospho-L-serine transport in via proton symport, no gene assigned. NOTES: added after the Biolog update (PR #149); seed:rxn05640;3-phospho-serine_P Source
- 3-phospho-serine [cytoplasm] + H+ [cytoplasm] => H+ [extracellular] + 3-phospho-serine [extracellular]. O-Phospho-L-serine transport in via proton symport (reversible), no gene assigned. NOTES: added after the Biolog update (PR #149); seed:rxn05640;3-phospho-serine_P Source
- H+ [extracellular] + D-mannose 1-phosphate [extracellular] => D-mannose 1-phosphate [cytoplasm] + H+ [cytoplasm]. MAN1P transport in/out via proton symport, no gene assigned. NOTES: added after the Biolog update (PR #149); seed:rxn05609;D-mannose 1-phosphate_P Source
- D-mannose 1-phosphate [cytoplasm] + H+ [cytoplasm] => H+ [extracellular] + D-mannose 1-phosphate [extracellular]. MAN1P transport in/out via proton symport (reversible), no gene assigned. NOTES: added after the Biolog update (PR #149); seed:rxn05609;D-mannose 1-phosphate_P Source
- choline phosphate [extracellular] => choline phosphate [cytoplasm]. Choline phosphate intracellular transport, no gene assigned. NOTES: added after the Biolog update (PR #149); bigg:CHOLPtg;choline phosphate_P Source
- choline phosphate [cytoplasm] => choline phosphate [extracellular]. Choline phosphate intracellular transport (reversible), no gene assigned. NOTES: added after the Biolog update (PR #149); bigg:CHOLPtg;choline phosphate_P Source
- 2',3'-cyclic AMP [extracellular] => 2',3'-cyclic AMP [cytoplasm]. 23cAMP transport via diffusion (extracellular to periplasm), no gene assigned. NOTES: added after the Biolog update (PR #149); seed:rxn07925;2',3'-cyclic AMP_P Source
- 2',3'-cyclic AMP [cytoplasm] => 2',3'-cyclic AMP [extracellular]. 23cAMP transport via diffusion (extracellular to periplasm) (reversible), no gene assigned. NOTES: added after the Biolog update (PR #149); seed:rxn07925;2',3'-cyclic AMP_P Source
- H+ [extracellular] + adenosine 2'-phosphate [extracellular] => adenosine 2'-phosphate [cytoplasm] + H+ [cytoplasm]. Adenosine- 2'-Monophosphate transport in via proton symport, no gene assigned. NOTES: added after the Biolog update (PR #149); seed:rxn05721;CMP_P Source
- adenosine 2'-phosphate + H2O => adenosine + phosphate in the cytoplasm. alkaline phosphatase (EC 3.1.3.-), no gene assigned. NOTES: added after the Biolog update (PR #149); rhea:37343;adenosine 2'-phosphate_P Source
- adenosine 2'-phosphate [cytoplasm] + H+ [cytoplasm] => H+ [extracellular] + adenosine 2'-phosphate [extracellular]. Adenosine- 2'-Monophosphate transport in via proton symport (reversible), no gene assigned. NOTES: added after the Biolog update (PR #149); seed:rxn05721;CMP_P Source
- D-Glucosamine [extracellular] => D-Glucosamine [cytoplasm]. D-glucosamine transport via diffusion (extracellular to periplasm), no gene assigned. NOTES: added after the Biolog update (PR #149); seed:rxn08593;D-Glucosamine_C Source
- D-Glucosamine [cytoplasm] => D-Glucosamine [extracellular]. D-glucosamine transport via diffusion (extracellular to periplasm) (reversible), no gene assigned. NOTES: added after the Biolog update (PR #149); seed:rxn08593;D-Glucosamine_C Source
- 2-deoxy-D-ribose [extracellular] => 2-deoxy-D-ribose [cytoplasm]. 2-deoxy-D-ribose transport, encoded by A0A3F2Y9X4_DEKBR or Dekkera_bruxellensis@Seq_2354 or A0A3F2YAB6_DEKBR. NOTES: added after the Biolog update (PR #149); 2-deoxy-D-ribose_C Source
- 2-deoxy-D-ribose [cytoplasm] => 2-deoxy-D-ribose [extracellular]. 2-deoxy-D-ribose transport (reversible), encoded by A0A3F2Y9X4_DEKBR or Dekkera_bruxellensis@Seq_2354 or A0A3F2YAB6_DEKBR. NOTES: added after the Biolog update (PR #149); 2-deoxy-D-ribose_C Source
- H+ [extracellular] + L-citrulline [extracellular] => H+ [cytoplasm] + L-citrulline [cytoplasm]. L-Citrulline transport in via proton symport, encoded by A0A3F2XXY3_DEKBR or Dekkera_bruxellensis@Seq_3812 or A0A3F2Y349_DEKBR or A0A3F2Y139_DEKBR. NOTES: added after the Biolog update (PR #149); seed:rxn05674;L-citrulline_N Source
- H+ [cytoplasm] + L-citrulline [cytoplasm] => H+ [extracellular] + L-citrulline [extracellular]. L-Citrulline transport in via proton symport (reversible), encoded by A0A3F2XXY3_DEKBR or Dekkera_bruxellensis@Seq_3812 or A0A3F2Y349_DEKBR or A0A3F2Y139_DEKBR. NOTES: added after the Biolog update (PR #149); seed:rxn05674;L-citrulline_N Source
- glycerone [extracellular] => glycerone [cytoplasm]. Dihydroxyacetone transport via facilitated diffusion, no gene assigned. NOTES: added after the Biolog update (PR #149); seed:rxn05532;glycerone_C Source
- glycerone [cytoplasm] => glycerone [extracellular]. Dihydroxyacetone transport via facilitated diffusion (reversible), no gene assigned. NOTES: added after the Biolog update (PR #149); seed:rxn05532;glycerone_C Source
- H+ [extracellular] + Ala-Leu [extracellular] => H+ [cytoplasm] + Ala-Leu [cytoplasm]. Ala-Leu transport via proton symport (extracellular to cytosol), encoded by Dekkera_bruxellensis@Seq_142 or Dekkera_bruxellensis@Seq_204 or A0A3F2XZJ2_DEKBR or Dekkera_bruxellensis@Seq_4787 or Dekkera_bruxellensis@Seq_482. NOTES: added after the Biolog update (PR #149); Ala-Leu_N Source
- H+ [cytoplasm] + Ala-Leu [cytoplasm] => H+ [vacuole] + Ala-Leu [vacuole]. Ala-Leu transport via proton symport (cytosol to vacuole), no gene assigned. NOTES: added after the Biolog update (PR #149); Ala-Leu_N Source
- H+ [vacuole] + Ala-Leu [vacuole] => H+ [cytoplasm] + Ala-Leu [cytoplasm]. Ala-Leu transport via proton symport (cytosol to vacuole) (reversible), no gene assigned. NOTES: added after the Biolog update (PR #149); Ala-Leu_N Source
- H+ [cytoplasm] + Ala-Leu [cytoplasm] => H+ [extracellular] + Ala-Leu [extracellular]. Ala-Leu transport via proton symport (extracellular to cytosol) (reversible), encoded by Dekkera_bruxellensis@Seq_142 or Dekkera_bruxellensis@Seq_204 or A0A3F2XZJ2_DEKBR or Dekkera_bruxellensis@Seq_4787 or Dekkera_bruxellensis@Seq_482. NOTES: added after the Biolog update (PR #149); Ala-Leu_N Source
- H+ [extracellular] + Ala-Gly [extracellular] => H+ [cytoplasm] + Ala-Gly [cytoplasm]. L-alanylglycine transport via proton antiport, encoded by Dekkera_bruxellensis@Seq_142 or Dekkera_bruxellensis@Seq_204 or A0A3F2XZJ2_DEKBR or Dekkera_bruxellensis@Seq_4787 or Dekkera_bruxellensis@Seq_482. NOTES: added after the Biolog update (PR #149); seed:rxn12625;Ala-Gly_N Source
- H+ [cytoplasm] + Ala-Gly [cytoplasm] => H+ [vacuole] + Ala-Gly [vacuole]. L-alanylglycine transport via proton antiport, no gene assigned. NOTES: added after the Biolog update (PR #149); seed:rxn12625;Ala-Gly_N Source
- H+ [vacuole] + Ala-Gly [vacuole] => H+ [cytoplasm] + Ala-Gly [cytoplasm]. L-alanylglycine transport via proton antiport (reversible), no gene assigned. NOTES: added after the Biolog update (PR #149); seed:rxn12625;Ala-Gly_N Source
- H+ [cytoplasm] + Ala-Gly [cytoplasm] => H+ [extracellular] + Ala-Gly [extracellular]. L-alanylglycine transport via proton antiport (reversible), encoded by Dekkera_bruxellensis@Seq_142 or Dekkera_bruxellensis@Seq_204 or A0A3F2XZJ2_DEKBR or Dekkera_bruxellensis@Seq_4787 or Dekkera_bruxellensis@Seq_482. NOTES: added after the Biolog update (PR #149); seed:rxn12625;Ala-Gly_N Source
- H+ [extracellular] + lipoamide [extracellular] => H+ [cytoplasm] + lipoamide [cytoplasm]. Lipoamide transport via proton symport, no gene assigned. NOTES: added after the Biolog update (PR #149); seed:rxn12577;lipoamide_S Source
- H+ [cytoplasm] + lipoamide [cytoplasm] => H+ [extracellular] + lipoamide [extracellular]. Lipoamide transport via proton symport (reversible), no gene assigned. NOTES: added after the Biolog update (PR #149); seed:rxn12577;lipoamide_S Source
- 3-(4-hydroxyphenyl)pyruvate + oxygen => carbon dioxide + homogentisate in the cytoplasm. 4-Hydroxyphenylpyruvate:oxygen oxidoreductase (hydroxylating,decarboxylating) (EC 1.13.11.27), encoded by A0A3F2Y5J1_DEKBR. NOTES: added after the Biolog update (PR #149); rhea:16189;L-tyrosine_N Source
- acetoacetate [extracellular] => acetoacetate [cytoplasm]. Acetoacetate transport via diffusion, encoded by A0A3F2Y0V3_DEKBR. NOTES: added after the Biolog update (PR #149); rhea:29751;acetoacetate_C Source
- acetoacetate [cytoplasm] => acetoacetate [extracellular]. Acetoacetate transport via diffusion (reversible), encoded by A0A3F2Y0V3_DEKBR. NOTES: added after the Biolog update (PR #149); rhea:29751;acetoacetate_C Source
- H2O + trans-2,cis-9-octadecadienoyl-CoA => coenzyme A + H+ + (9Z,12Z)-octadecadienoate in the cytoplasm. palmitoyl-CoA hydrolase (EC 3.1.2.-, 3.1.2.2), no gene assigned. NOTES: metabolites observed in metabolomics data (PR #156)
- ATP + coenzyme A + (9Z,12Z)-octadecadienoate => AMP + diphosphate + trans-2,cis-9-octadecadienoyl-CoA in the cytoplasm. long-chain-fatty-acid---CoA ligase (EC 6.2.1.3), no gene assigned. NOTES: metabolites observed in metabolomics data (PR #156)
- H+ [extracellular] + Zn(2+) [extracellular] => H+ [cytoplasm] + Zn(2+) [cytoplasm]. Zn(2+) transport, encoded by A0A3F2Y6F0_DEKBR or Dekkera_bruxellensis@Seq_2900. NOTES:added for BiomassUpdate (PR #174)
- H+ [cytoplasm] + Zn(2+) [cytoplasm] => H+ [extracellular] + Zn(2+) [extracellular]. Zn(2+) transport (reversible), encoded by A0A3F2Y6F0_DEKBR or Dekkera_bruxellensis@Seq_2900. NOTES:added for BiomassUpdate (PR #174)
- 3-(4-hydroxyphenyl)pyruvate [cytoplasm] + H+ [cytoplasm] => 3-(4-hydroxyphenyl)pyruvate [peroxisome] + H+ [peroxisome]. 3-(4-hydroxyphenyl)pyruvate transport, no gene assigned. NOTES: added after Gapfilling (PR #185); MNXR94845
- 3-(4-hydroxyphenyl)pyruvate [peroxisome] + H+ [peroxisome] => 3-(4-hydroxyphenyl)pyruvate [cytoplasm] + H+ [cytoplasm]. 3-(4-hydroxyphenyl)pyruvate transport (reversible), no gene assigned. NOTES: added after Gapfilling (PR #185); MNXR94845
- NAD + propan-2-ol => H+ + NADH + acetone in the cytoplasm. propan-2-ol:D+ oxidoreductase (EC 1.1.1.-), encoded by A0A3F2Y301_DEKBR or A0A3F2YA68_DEKBR or A0A3F2Y9D3_DEKBR.
- H+ + NADH + acetone => NAD + propan-2-ol in the cytoplasm. propan-2-ol:D+ oxidoreductase (reversible) (EC 1.1.1.-), encoded by A0A3F2Y301_DEKBR or A0A3F2YA68_DEKBR or A0A3F2Y9D3_DEKBR.
- H2O + beta-cellobiose => 2 beta-D-Glucose in the cytoplasm. cellobiose glucohydrolase (EC 1.3.1.21), encoded by A0A3F2Y7Y4_DEKBR or Dekkera_bruxellensis@Seq_4978 or A0A3F2XWW0_DEKBR.
- 2 beta-D-Glucose => H2O + beta-cellobiose in the cytoplasm. cellobiose glucohydrolase (reversible) (EC 1.3.1.21), encoded by A0A3F2Y7Y4_DEKBR or Dekkera_bruxellensis@Seq_4978 or A0A3F2XWW0_DEKBR.
- beta-cellobiose [cytoplasm] => beta-cellobiose [extracellular]. MNXR96760, no gene assigned. NOTES: added after Gapfilling;
- beta-cellobiose [extracellular] => beta-cellobiose [cytoplasm]. MNXR96760 (reversible), no gene assigned. NOTES: added after Gapfilling;
- (S)-dihydroorotate [cytoplasm] + ubiquinone-6 [mitochondrion] => orotate [cytoplasm] + ubiquinol-6 [mitochondrion]. (S)-dihydroorotate:quinone oxidoreductase (EC 1.3.5.2), encoded by A0A3F2XZN7_DEKBR. NOTES: added after Gapfilling;
- orotate [cytoplasm] + ubiquinol-6 [mitochondrion] => (S)-dihydroorotate [cytoplasm] + ubiquinone-6 [mitochondrion]. (S)-dihydroorotate:quinone oxidoreductase (reversible) (EC 1.3.5.2), encoded by A0A3F2XZN7_DEKBR. NOTES: added after Gapfilling;
- H+ [extracellular] + Ca(2+) [extracellular] => H+ [cytoplasm] + Ca(2+) [cytoplasm]. Ca(2+) transport, no gene assigned. NOTES: added after Gapfilling;
- H+ [cytoplasm] + Ca(2+) [cytoplasm] => H+ [extracellular] + Ca(2+) [extracellular]. Ca(2+) transport (reversible), no gene assigned. NOTES: added after Gapfilling;
- H+ [extracellular] + Cu2(+) [extracellular] => H+ [cytoplasm] + Cu2(+) [cytoplasm]. Cu2(+) transport, no gene assigned. NOTES: added after Gapfilling;
- H+ [cytoplasm] + Cu2(+) [cytoplasm] => H+ [extracellular] + Cu2(+) [extracellular]. Cu2(+) transport (reversible), no gene assigned. NOTES: added after Gapfilling;
- H+ + NADH + D-erythrulose => NAD + erythritol in the cytoplasm. MNXR121148, no gene assigned. NOTES: added after Gapfilling;
- H+ [cytoplasm] + erythritol [cytoplasm] => H+ [extracellular] + erythritol [extracellular]. TRANS-RXNAVI-26524.ce.brachyexp.ERYTHRITOL_ERYTHRITOL, no gene assigned. NOTES: added after Gapfilling;
- H+ [extracellular] + erythritol [extracellular] => H+ [cytoplasm] + erythritol [cytoplasm]. TRANS-RXNAVI-26524.ce.brachyexp.ERYTHRITOL_ERYTHRITOL (reversible), no gene assigned. NOTES: added after Gapfilling;
- NAD + erythritol => H+ + NADH + D-erythrulose in the cytoplasm. MNXR121148 (reversible), no gene assigned. NOTES: added after Gapfilling;
- ATP + D-erythrulose => ADP + H+ + D-erythrulose 4-phosphate in the cytoplasm. ATP:D-erythrulose 4-phosphotransferase (EC 2.7.1.210), encoded by A0A3F2Y8L1_DEKBR. NOTES: added after Gapfilling;
- H+ [cytoplasm] + propane-1,2-diol [cytoplasm] => H+ [extracellular] + propane-1,2-diol [extracellular]. Propane-1,2-diol transport via proton symport, no gene assigned. NOTES: added after Gapfilling;
- H+ [extracellular] + propane-1,2-diol [extracellular] => H+ [cytoplasm] + propane-1,2-diol [cytoplasm]. Propane-1,2-diol transport via proton symport (reversible), no gene assigned. NOTES: added after Gapfilling;
- H+ + NADPH + 2-dehydro-D-gluconate => NADP(+) + D-gluconate in the cytoplasm. D-gluconate:NADP+ 2-oxidoreductase (EC 1.1.1.215), no gene assigned. NOTES: added after Gapfilling;
- H+ [cytoplasm] + 2-dehydro-D-gluconate [cytoplasm] => H+ [extracellular] + 2-dehydro-D-gluconate [extracellular]. 2-ketogluconate transporter, no gene assigned. NOTES: added after Gapfilling;
- H+ [extracellular] + 2-dehydro-D-gluconate [extracellular] => H+ [cytoplasm] + 2-dehydro-D-gluconate [cytoplasm]. 2-ketogluconate transporter (reversible), no gene assigned. NOTES: added after Gapfilling;
- NAD + galactitol => H+ + NADH + L-xylo-3-hexulose in the cytoplasm. MNXR117337 (EC 1.1.1.12), encoded by A0A3F2Y0I6_DEKBR or A0A3F2Y0I6_DEKBR. NOTES: added after Gapfilling;
- H+ + NADH + L-xylo-3-hexulose => NAD + galactitol in the cytoplasm. MNXR117337 (reversible) (EC 1.1.1.12), encoded by A0A3F2Y0I6_DEKBR or A0A3F2Y0I6_DEKBR. NOTES: added after Gapfilling;